A KEGG organism pathway
Organism: Aquincola tertiaricarbonis (Prokaryotes > Bacteria > Betaproteobacteria > Aquincola)
Projected from a reference pathway through KEGG orthologs, so not all of it need apply to this organism.

[Reaction sequence 1 (genes listed for only part of it)]
1) UDP-N-acetyl-alpha-D-glucosamine => UDP-3-O-(3-hydroxytetradecanoyl)-N-acetylglucosamine. (3R)-3-Hydroxytetradecanoyl-[acyl-carrier protein] + UDP-N-acetyl-alpha-D-glucosamine <=> Acyl-carrier protein + UDP-3-O-(3-hydroxytetradecanoyl)-N-acetylglucosamine (R04567, EC 2.3.1.129). Catalysed by UDP-N-acetylglucosamine acyltransferase: lpxA (MW290_24145).
2) UDP-3-O-(3-hydroxytetradecanoyl)-N-acetylglucosamine => UDP-3-O-(3-hydroxytetradecanoyl)-D-glucosamine. UDP-3-O-(3-hydroxytetradecanoyl)-N-acetylglucosamine + H2O <=> UDP-3-O-(3-hydroxytetradecanoyl)-D-glucosamine + Acetate (R04587, EC 3.5.1.108). Catalysed by UDP-3-O-[3-hydroxymyristoyl] N-acetylglucosamine deacetylase: lpxC (MW290_28870).
3) UDP-3-O-(3-hydroxytetradecanoyl)-D-glucosamine => UDP-2,3-bis(3-hydroxytetradecanoyl)glucosamine. UDP-3-O-(3-hydroxytetradecanoyl)-D-glucosamine + (3R)-3-Hydroxytetradecanoyl-[acyl-carrier protein] <=> UDP-2,3-bis(3-hydroxytetradecanoyl)glucosamine + Acyl-carrier protein (R04550, EC 2.3.1.191). Catalysed by UDP-3-O-[3-hydroxymyristoyl] glucosamine N-acyltransferase: lpxD (MW290_24155).
4) UDP-2,3-bis(3-hydroxytetradecanoyl)glucosamine => Lipid X. UDP-2,3-bis(3-hydroxytetradecanoyl)glucosamine + H2O <=> UMP + Lipid X (R04549, EC 3.6.1.54). Catalysed by UDP-2,3-diacylglucosamine hydrolase: MW290_19190.
5) UDP-2,3-bis(3-hydroxytetradecanoyl)glucosamine + Lipid X => Lipid A disaccharide. UDP-2,3-bis(3-hydroxytetradecanoyl)glucosamine + Lipid X <=> UDP + Lipid A disaccharide (R04606, EC 2.4.1.182). Catalysed by lipid-A-disaccharide synthase: lpxB (MW290_24140).
6) Lipid A disaccharide => 2,3,2'3'-Tetrakis(3-hydroxytetradecanoyl)-D-glucosaminyl-1,6-beta-D-glucosamine 1,4'-bisphosphate. ATP + Lipid A disaccharide <=> ADP + 2,3,2'3'-Tetrakis(3-hydroxytetradecanoyl)-D-glucosaminyl-1,6-beta-D-glucosamine 1,4'-bisphosphate (R04657, EC 2.7.1.130). Catalysed by tetraacyldisaccharide 4'-kinase: lpxK (MW290_23125).
7) 2,3,2'3'-Tetrakis(3-hydroxytetradecanoyl)-D-glucosaminyl-1,6-beta-D-glucosamine 1,4'-bisphosphate => 3-Deoxy-D-manno-octulosonyl-lipid IV(A). 2,3,2'3'-Tetrakis(3-hydroxytetradecanoyl)-D-glucosaminyl-1,6-beta-D-glucosamine 1,4'-bisphosphate + CMP-3-deoxy-D-manno-octulosonate <=> 3-Deoxy-D-manno-octulosonyl-lipid IV(A) + CMP (R04658, EC 2.4.99.12). Catalysed by 3-deoxy-D-manno-octulosonic-acid transferase: MW290_18680.
8) 3-Deoxy-D-manno-octulosonyl-lipid IV(A) => KDO2-lipid IVA. 3-Deoxy-D-manno-octulosonyl-lipid IV(A) + CMP-3-deoxy-D-manno-octulosonate <=> KDO2-lipid IVA + CMP (R05074, EC 2.4.99.13). Catalysed by 3-deoxy-D-manno-octulosonic-acid transferase: MW290_18680.
9) KDO2-lipid IVA => Lauroyl-KDO2-lipid IV(A). Dodecanoyl-[acyl-carrier protein] + KDO2-lipid IVA <=> Lauroyl-KDO2-lipid IV(A) + Acyl-carrier protein (R05146, EC 2.3.1.241). Catalysed by Kdo2-lipid IVA lauroyltransferase/acyltransferase: MW290_30105, MW290_30110.
10) Lauroyl-KDO2-lipid IV(A) => KDO2-lipid A. Reaction R05075. No gene is listed for this step.

[Further reactions]
1-Dephospho-KDO2-lipid A => 1-PEtN-KDO2-lipid A. Phosphatidylethanolamine + 1-Dephospho-KDO2-lipid A <=> Diacylglycerol + 1-PEtN-KDO2-lipid A (R12202, EC 2.7.8.43). Catalysed by lipid A ethanolaminephosphotransferase: MW290_03760, MW290_23175.
KDO2-lipid A => KDO2-lipid A 1-(2-aminoethyl diphosphate). Phosphatidylethanolamine + KDO2-lipid A <=> Diacylglycerol + KDO2-lipid A 1-(2-aminoethyl diphosphate) (R11555, EC 2.7.8.43). Catalysed by lipid A ethanolaminephosphotransferase: MW290_03760, MW290_23175.
KDO2-lipid A 1-(2-aminoethyl diphosphate) => KDO2-lipid A 1,4'-bis(2-aminoethyl diphosphate). Phosphatidylethanolamine + KDO2-lipid A 1-(2-aminoethyl diphosphate) <=> Diacylglycerol + KDO2-lipid A 1,4'-bis(2-aminoethyl diphosphate) (R11557, EC 2.7.8.43). Catalysed by lipid A ethanolaminephosphotransferase: MW290_03760, MW290_23175.
KDO2-lipid A => (S)-2-Hydroxymyristate-modified lipid A. KDO2-lipid A + 2-Oxoglutarate + Oxygen <=> (S)-2-Hydroxymyristate-modified lipid A + Succinate + CO2 (R12210, EC 1.14.11.-). Catalysed by beta-hydroxylase: MW290_19035.
Octadecanoyl-[acyl-carrier protein] + H. pylori KDO2-lipid IVA <=> Stearoyl-KDO2-lipid IVA + Acyl-carrier protein (R12193, EC 2.3.1.-). Catalysed by Kdo2-lipid IVA lauroyltransferase/acyltransferase: MW290_30105, MW290_30110.
3-Deoxy-D-manno-octulosonyl-lipid IV(A) + CMP-3-deoxy-D-manno-octulosonate <=> Di[3-deoxy-D-manno-octulosonyl]-lipid IV(A) + CMP (R06285, EC 2.4.99.13). Catalysed by 3-deoxy-D-manno-octulosonic-acid transferase: MW290_18680.

[Other genes on the map]
MW290_20900: glycosyltransferase family 9 protein [K02841; EC 2.4.99.23]

The pathway described above: Lipopolysaccharide biosynthesis - Aquincola tertiaricarbonis
KEGG pathway ater00540
Class: Metabolism > Glycan biosynthesis and metabolism
